MapMan bin: RNA processing > RNA surveillance > exosome complex > associated co-factor activities > RNA degradation surveillance factor (SOP1)
Species: Physcomitrium patens
Database: MapMan bin assignment (PLAZA 5.0)
Identifier: 16.4.1.2.4
Parent bin: RNA processing > RNA surveillance > exosome complex > associated co-factor activities

Genes assigned to this bin (1):
- LOC112292602 (uncharacterized LOC112292602)
